A KEGG organism pathway
Organism: Minisyncoccus archaeiphilus (Prokaryotes > Bacteria > Bacteria incertae sedis > Minisyncoccus)
The steps and any description are KEGG's general ones. This genome's genes are matched to them by orthology.
Only part of this genome's gene assignments is listed here.

[Reactions]
- L-Ornithine => Putrescine. L-Ornithine <=> Putrescine + CO2 (R00670, EC 4.1.1.17). Catalysed by ornithine decarboxylase: MNSC_06250.

Name of this pathway: Glutathione metabolism - Minisyncoccus archaeiphilus
KEGG pathway marw00480
Class: Metabolism > Metabolism of other amino acids
